Nitrogen metabolism in Acidibacillus ferrooxidans SLC66
Subsystem of EMBL GEMs Acidibacillus ferrooxidans SLC66, a genome-scale metabolic model of Acidibacillus ferrooxidans SLC66. It holds 5 reactions and 1 gene.
The model file names no subsystems; reactions are grouped by the subsystem or pathway that their identifiers have in BiGG, VMH, KEGG or MetaCyc, so a group may be only a fragment of its pathway.

reaction | equation | compartment | EC | gene rule | PMID
Nitrate reductase (Ubiquinol-8) | Ubiquinol-8 [cytosol] + Nitrate [periplasm] => Ubiquinone-8 [cytosol] + H2O [periplasm] + Nitrite [periplasm] | several | - | - | -
Nitrite Reductase (Ubiquinole-8, periplasm) | 3 Ubiquinol-8 [cytosol] + 2 H+ [periplasm] + Nitrite [periplasm] => 3 Ubiquinone-8 [cytosol] + 2 H2O [periplasm] + Ammonium [periplasm] | several | - | - | -
Nitrite Reductase (Menaquinole-8, periplasm) | 3 Menaquinol 8 [cytosol] + 2 H+ [periplasm] + Nitrite [periplasm] => 3 Menaquinone 8 [cytosol] + 2 H2O [periplasm] + Ammonium [periplasm] | several | - | - | -
Nitric oxide dioxygenase | NADH + 2 Nitric oxide + 2 O2 => H+ + NAD+ + 2 Nitrate | cytosol | 1.14.12.17 | WP_067560890.1 | -
Nitric oxide dioxygenase | NADPH + 2 Nitric oxide + 2 O2 => H+ + NADP+ + 2 Nitrate | cytosol | 1.14.12.17 | WP_067560890.1 | -